A KEGG organism pathway
Organism: Curtobacterium sp. BH-2-1-1 (Prokaryotes > Bacteria > Actinomycetota > Curtobacterium)
Genes are placed on KEGG's reference pathway by orthology. The organism may not use every step.

[Reactions]
  Acetyl-CoA => Malonyl-CoA. ATP + Acetyl-CoA + HCO3- <=> ADP + Orthophosphate + Malonyl-CoA (R00742, EC 6.4.1.2). Catalysed by acetyl-CoA/propionyl-CoA/long-chain acyl-CoA carboxylase, biotin carboxylase, biotin carboxyl carrier protein: BJK06_14385.
  Malonyl-CoA + Acyl-carrier protein => Malonyl-[acyl-carrier protein]. Malonyl-CoA + Acyl-carrier protein <=> CoA + Malonyl-[acyl-carrier protein] (R01626, EC 2.3.1.39). Catalysed by [acyl-carrier-protein] S-malonyltransferase: BJK06_16020.
  Very-long-chain acyl-CoA => Very-long-chain alpha-carboxyacyl-CoA. ATP + Very-long-chain acyl-CoA + HCO3- <=> ADP + Orthophosphate + Very-long-chain alpha-carboxyacyl-CoA (R13256, EC 6.4.1.-). Catalysed by acetyl-CoA/propionyl-CoA/long-chain acyl-CoA carboxylase, biotin carboxylase, biotin carboxyl carrier protein: BJK06_14385; propionyl-CoA/long-chain acyl-CoA carboxylase carboxyl transferase subunit: BJK06_14420; acyl-CoA carboxylase epsilon subunit: BJK06_14415.
  Apo-[acyl-carrier protein] => Acyl-carrier protein. CoA + Apo-[acyl-carrier protein] <=> Adenosine 3',5'-bisphosphate + Acyl-carrier protein (R01625, EC 2.7.8.7). Catalysed by holo-[acyl-carrier protein] synthase: BJK06_09605, BJK06_16070.

[Other genes on the map]
  BJK06_16010: acyl carrier protein [K02078]

The pathway described above: Mycolic acid biosynthesis - Curtobacterium sp. BH-2-1-1
KEGG pathway cub00074
Class: Metabolism > Lipid metabolism
